Pyrimidine metabolism - Ornithinimicrobium faecis
KEGG pathway ofa00240
Organism: Ornithinimicrobium faecis (Prokaryotes > Bacteria > Actinomycetota > Ornithinimicrobium)
The steps and any description are KEGG's general ones. This genome's genes are matched to them by orthology.
Class: Metabolism > Nucleotide metabolism

[Pyrimidine ribonucleotide biosynthesis, UMP => UDP/UTP,CDP/CTP (module M00052, complete in this genome)]
Step 1: UMP <=> UDP. ATP + UMP <=> ADP + UDP (R00158, EC 2.7.4.22). Catalysed by uridylate kinase: pyrH (NF556_13235).
Step 2: UDP <=> UTP. ATP + UDP <=> ADP + UTP (R00156, EC 2.7.4.6). Catalysed by nucleoside-diphosphate kinase: ndk (NF556_15025).
Step 3: UTP => CTP. ATP + UTP + Ammonia <=> ADP + Orthophosphate + CTP (R00571, EC 6.3.4.2). Catalysed by CTP synthase: NF556_12015. Alternatively: ATP + UTP + L-Glutamine + H2O <=> ADP + Orthophosphate + CTP + L-Glutamate (R00573, EC 6.3.4.2). Catalysed by CTP synthase: NF556_12015.
Step 4: CTP <=> CDP. ATP + CDP <=> ADP + CTP (R00570, EC 2.7.4.6). Catalysed by nucleoside-diphosphate kinase: ndk.

[De novo pyrimidine biosynthesis, glutamine (+ PRPP) => UMP (module M00051, partly present)]
Step 1: L-Glutamine => Carbamoyl phosphate. 2 ATP + L-Glutamine + HCO3- + H2O <=> 2 ADP + Orthophosphate + L-Glutamate + Carbamoyl phosphate (R00575, EC 6.3.5.5). Catalysed by carbamoyl-phosphate synthase large subunit: carB (NF556_11845); carbamoyl-phosphate synthase small subunit: carA (NF556_11850).
Step 2: Carbamoyl phosphate => N-Carbamoyl-L-aspartate. Carbamoyl phosphate + L-Aspartate <=> Orthophosphate + N-Carbamoyl-L-aspartate (R01397, EC 2.1.3.2). Catalysed by aspartate carbamoyltransferase catalytic subunit: NF556_11860.
Step 3: N-Carbamoyl-L-aspartate <=> (S)-Dihydroorotate. (S)-Dihydroorotate + H2O <=> N-Carbamoyl-L-aspartate (R01993, EC 3.5.2.3). Catalysed by dihydroorotase: NF556_11855.
Step 4: (S)-Dihydroorotate <=> Orotate. (S)-Dihydroorotate + Quinone <=> Orotate + Hydroquinone (R01868, EC 1.3.5.2). Catalysed by dihydroorotate dehydrogenase: NF556_14260. Alternatively: (S)-Dihydroorotate + NAD+ <=> Orotate + H+ + NADH (R01869, EC 1.3.1.14). Catalysed by dihydroorotate dehydrogenase (NAD+) catalytic subunit: NF556_11835, NF556_15515.
Step 5: Orotate + 5-Phospho-alpha-D-ribose 1-diphosphate <=> Orotidine 5'-phosphate. Orotidine 5'-phosphate + Diphosphate <=> Orotate + 5-Phospho-alpha-D-ribose 1-diphosphate (R01870, EC 2.4.2.10). Catalysed by orotate phosphoribosyltransferase: pyrE (NF556_19210).
Step 6: Orotidine 5'-phosphate => UMP. Orotidine 5'-phosphate <=> UMP + CO2 (R00965, EC 4.1.1.23). Catalysed by orotidine-5'-phosphate decarboxylase: pyrF (NF556_11830).

[Pyrimidine deoxyribonucleotide biosynthesis, UDP => dTTP (module M00938, partly present)]
Step 1: UDP => dUDP. dUDP + Thioredoxin disulfide + H2O <=> Thioredoxin + UDP (R02018, EC 1.17.4.1). Catalysed by ribonucleoside-diphosphate reductase alpha chain: NF556_06220.
Step 2: dUDP <=> dUTP. ATP + dUDP <=> ADP + dUTP (R02331, EC 2.7.4.6). Catalysed by nucleoside-diphosphate kinase: ndk.
Step 3: dUTP => dUMP. dUTP + H2O <=> dUMP + Diphosphate (R02100, EC 3.6.1.23). Catalysed by dUTP diphosphatase: dut (NF556_08975).
Step 4: dUMP => dTMP. dUMP + 5,10-Methylenetetrahydrofolate <=> Dihydrofolate + dTMP (R02101, EC 2.1.1.45). Catalysed by thymidylate synthase: NF556_14805.
Step 5: dTMP => dTDP. ATP + dTMP <=> ADP + dTDP (R02094, EC 2.7.4.9). Catalysed by dTMP kinase: tmk (NF556_18775).
Step 6: dTDP <=> dTTP. ATP + dTDP <=> ADP + dTTP (R02093, EC 2.7.4.6). Catalysed by nucleoside-diphosphate kinase: ndk.

[Pyrimidine degradation, uracil => beta-alanine, thymine => 3-aminoisobutanoate (module M00046, partly present)]
Step 1: Uracil <=> 5,6-Dihydrouracil. Reaction R00978 or R00977. No gene is listed for this step.
Step 2: 5,6-Dihydrouracil <=> 3-Ureidopropionate. 5,6-Dihydrouracil + H2O <=> 3-Ureidopropionate (R02269, EC 3.5.2.2). Catalysed by dihydropyrimidinase: hydA (NF556_07065).
Step 3: 3-Ureidopropionate => beta-Alanine. 3-Ureidopropionate + H2O <=> beta-Alanine + CO2 + Ammonia (R00905, EC 3.5.1.6). Catalysed by beta-ureidopropionase: NF556_07070; beta-ureidopropionase / N-carbamoyl-L-amino-acid hydrolase: NF556_16175, NF556_20060.
Step 4: New starting compound: Thymine <=> (R)-5,6-Dihydrothymine. Reaction R01415 or R11026. No gene is listed for this step.
Step 5: (R)-5,6-Dihydrothymine <=> (R)-3-Ureidoisobutyrate. (R)-5,6-Dihydrothymine + H2O <=> (R)-3-Ureidoisobutyrate (R03055, EC 3.5.2.2). Catalysed by dihydropyrimidinase: hydA.
Step 6: (R)-3-Ureidoisobutyrate => (R)-3-Amino-2-methylpropanoate. (R)-3-Ureidoisobutyrate + H2O <=> (R)-3-Amino-2-methylpropanoate + CO2 + Ammonia (R04666, EC 3.5.1.6). Catalysed by beta-ureidopropionase: NF556_07070; beta-ureidopropionase / N-carbamoyl-L-amino-acid hydrolase: NF556_16175, NF556_20060.

[Deoxyribonucleotide biosynthesis, ADP/GDP/CDP/UDP => dATP/dGTP/dCTP/dUTP (module M00053, partly present)]
Step 1: ADP => dADP. dADP + Thioredoxin disulfide + H2O <=> Thioredoxin + ADP (R02017, EC 1.17.4.1). Catalysed by ribonucleoside-diphosphate reductase alpha chain: NF556_06220.
Step 2: dADP => dATP. ATP + dADP <=> ADP + dATP (R01137, EC 2.7.4.6). Catalysed by nucleoside-diphosphate kinase: ndk.
Step 3: New starting compound: GDP => dGDP. dGDP + Thioredoxin disulfide + H2O <=> GDP + Thioredoxin (R02019, EC 1.17.4.1). Catalysed by ribonucleoside-diphosphate reductase alpha chain: NF556_06220.
Step 4: dGDP => dGTP. ATP + dGDP <=> ADP + dGTP (R01857, EC 2.7.4.6). Catalysed by nucleoside-diphosphate kinase: ndk.
Step 5: New starting compound: CDP => dCDP. dCDP + Thioredoxin disulfide + H2O <=> Thioredoxin + CDP (R02024, EC 1.17.4.1). Catalysed by ribonucleoside-diphosphate reductase alpha chain: NF556_06220.
Step 6: dCDP <=> dCTP. ATP + dCDP <=> ADP + dCTP (R02326, EC 2.7.4.6). Catalysed by nucleoside-diphosphate kinase: ndk.
Step 7: New starting compound: UDP => dUDP. Reaction R02018 (NF556_06220), as in step 1 of module M00938.
Step 8: dUDP <=> dUTP. Reaction R02331 (ndk), as in step 2 of module M00938.

[Further reactions]
Uracil => UMP. UMP + Diphosphate <=> Uracil + 5-Phospho-alpha-D-ribose 1-diphosphate (R00966, EC 2.4.2.9). Catalysed by uracil phosphoribosyltransferase: upp (NF556_02065); pyrimidine operon attenuation protein / uracil phosphoribosyltransferase: pyrR (NF556_11865).
UMP => Uridine. UMP + H2O <=> Uridine + Orthophosphate (R00963, EC 3.1.3.5). Catalysed by 5'-nucleotidase: NF556_00650; 5'-nucleotidase: NF556_19310; 5'/3'-nucleotidase: NF556_00545.
Uridine => UMP. ATP + Uridine <=> ADP + UMP (R00964, EC 2.7.1.48). Catalysed by uridine kinase: NF556_13155.
Uridine => UMP. UTP + Uridine <=> UDP + UMP (R00967). Catalysed by uridine kinase: NF556_13155.
Uridine => UMP. GTP + Uridine <=> GDP + UMP (R00968, EC 2.7.1.48). Catalysed by uridine kinase: NF556_13155.
Uridine => UMP. ITP + Uridine <=> IDP + UMP (R00970). Catalysed by uridine kinase: NF556_13155.
Uridine => UMP. dGTP + Uridine <=> dGDP + UMP (R01880). Catalysed by uridine kinase: NF556_13155.
Uridine => UMP. dTTP + Uridine <=> dTDP + UMP (R02097). Catalysed by uridine kinase: NF556_13155.
Uridine => UMP. dCTP + Uridine <=> dCDP + UMP (R02327). Catalysed by uridine kinase: NF556_13155.
Uridine => UMP. dUTP + Uridine <=> dUDP + UMP (R02332). Catalysed by uridine kinase: NF556_13155.
dUMP => dUDP. ATP + dUMP <=> ADP + dUDP (R02098, EC 2.7.4.9). Catalysed by dTMP kinase: tmk.
dUMP => Deoxyuridine. dUMP + H2O <=> Deoxyuridine + Orthophosphate (R02102, EC 3.1.3.5). Catalysed by 5'-nucleotidase: NF556_00650; 5'-nucleotidase: NF556_19310; 5'/3'-nucleotidase: NF556_00545.
Deoxyuridine => dUMP. ATP + Deoxyuridine <=> ADP + dUMP (R02099, EC 2.7.1.21). Catalysed by thymidine kinase: NF556_08945, NF556_10245.
Deoxyuridine <=> Uracil. Deoxyuridine + Orthophosphate <=> Uracil + 2-Deoxy-D-ribose 1-phosphate (R02484, EC 2.4.2.4). Catalysed by thymidine phosphorylase: NF556_14210.
dTMP => Thymidine. dTMP + H2O <=> Thymidine + Orthophosphate (R01569, EC 3.1.3.5). Catalysed by 5'-nucleotidase: NF556_00650; 5'-nucleotidase: NF556_19310; 5'/3'-nucleotidase: NF556_00545.
Thymidine => dTMP. ATP + Thymidine <=> ADP + dTMP (R01567, EC 2.7.1.21). Catalysed by thymidine kinase: NF556_08945, NF556_10245.
Thymidine <=> Thymine + 2-Deoxy-D-ribose 1-phosphate. Thymidine + Orthophosphate <=> Thymine + 2-Deoxy-D-ribose 1-phosphate (R01570, EC 2.4.2.4). Catalysed by thymidine phosphorylase: NF556_14210.
Cytidine => CMP. ATP + Cytidine <=> ADP + CMP (R00513, EC 2.7.1.48). Catalysed by uridine kinase: NF556_13155.
CMP => Cytidine. CMP + H2O <=> Cytidine + Orthophosphate (R00511, EC 3.1.3.5). Catalysed by 5'-nucleotidase: NF556_00650; 5'-nucleotidase: NF556_19310; 5'/3'-nucleotidase: NF556_00545.
Cytidine => CMP. UTP + Cytidine <=> UDP + CMP (R00516). Catalysed by uridine kinase: NF556_13155.
CMP <=> CDP. ATP + CMP <=> ADP + CDP (R00512, EC 2.7.4.25). Catalysed by CMP/dCMP kinase: cmk (NF556_10495).
dCMP => Deoxycytidine. dCMP + H2O <=> Deoxycytidine + Orthophosphate (R01664, EC 3.1.3.5). Catalysed by 5'-nucleotidase: NF556_00650; 5'-nucleotidase: NF556_19310; 5'/3'-nucleotidase: NF556_00545.
dCMP <=> dCDP. ATP + dCMP <=> ADP + dCDP (R01665, EC 2.7.4.25). Catalysed by CMP/dCMP kinase: cmk.
2'-Deoxy-5-hydroxymethylcytidine-5'-diphosphate => 2'-Deoxy-5-hydroxymethylcytidine-5'-triphosphate. 2'-Deoxy-5-hydroxymethylcytidine-5'-diphosphate + ATP <=> 2'-Deoxy-5-hydroxymethylcytidine-5'-triphosphate + ADP (R00139, EC 2.7.4.6). Catalysed by nucleoside-diphosphate kinase: ndk.
Deoxycytidine => Deoxyuridine. Deoxycytidine + H2O <=> Deoxyuridine + Ammonia (R02485, EC 3.5.4.5). Catalysed by cytidine deaminase: NF556_14230.
dCTP => dUTP. dCTP + H2O <=> dUTP + Ammonia (R02325, EC 3.5.4.13). Catalysed by dCTP deaminase: dcd (NF556_01805).
Cytidine => CMP. GTP + Cytidine <=> GDP + CMP (R00517, EC 2.7.1.48). Catalysed by uridine kinase: NF556_13155.
Cytidine => CMP. dATP + Cytidine <=> dADP + CMP (R01548). Catalysed by uridine kinase: NF556_13155.
Cytidine => Uridine. Cytidine + H2O <=> Uridine + Ammonia (R01878, EC 3.5.4.5). Catalysed by cytidine deaminase: NF556_14230.
Cytidine => CMP. dGTP + Cytidine <=> dGDP + CMP (R02091). Catalysed by uridine kinase: NF556_13155.
Cytidine => CMP. dCTP + Cytidine <=> dCDP + CMP (R02371). Catalysed by uridine kinase: NF556_13155.
Cytidine => CMP. dUTP + Cytidine <=> dUDP + CMP (R02372). Catalysed by uridine kinase: NF556_13155.
3'-UMP => Uridine. 3'-UMP + H2O <=> Uridine + Orthophosphate (R01877, EC 3.1.3.6). Catalysed by 5'/3'-nucleotidase: NF556_00545.
3'-CMP => Cytidine. 3'-CMP + H2O <=> Cytidine + Orthophosphate (R02370, EC 3.1.3.6). Catalysed by 5'/3'-nucleotidase: NF556_00545.

[Modules complete in this genome]
Pyrimidine ribonucleotide biosynthesis, UMP => UDP/UTP,CDP/CTP (M00052)
